One subsystem of KBase model GCF_000092465.1, a genome-scale metabolic model of Staphylothermus hellenicus DSM 12710: 40 reactions and 20 genes.
The model file names no subsystems; reactions are grouped by the subsystem or pathway that their identifiers have in BiGG, VMH, KEGG or MetaCyc, so a group may be only a fragment of its pathway.

- Phosphate + Inosine <-> HYXN + Ribose 1-phosphate in the cytosol. inosine:phosphate alpha-D-ribosyltransferase (EC 2.4.2.1, 2.4.2.15), encoded by SHELL_RS01425.
- H2O + NAD + HYXN <-> NADH + H+ + XAN in the cytosol. hypoxanthine:NAD+ oxidoreductase (EC 1.17.1.4), encoded by SHELL_RS02235 or SHELL_RS02245 or SHELL_RS02240.
- H2O + NAD + XAN <-> NADH + H+ + Urate in the cytosol. xanthine:NAD+ oxidoreductase (EC 1.1.1.204, 1.17.1.4), encoded by SHELL_RS02240 and SHELL_RS02245 and SHELL_RS02235.
- PRPP + XAN -> PPi + H+ + XMP in the cytosol. XMP:pyrophosphate phosphoribosyltransferase (EC 2.4.2.22, 2.4.2.8), encoded by SHELL_RS00215 and SHELL_RS01125.
- H2O + ATP + L-Glutamine + XMP -> PPi + AMP + L-Glutamate + 3 H+ + GMP in the cytosol. Xanthosine-5'-phosphate:L-glutamine amido-ligase (AMP-forming) (EC 6.3.5.2), encoded by guaA [SHELL_RS00180].
- ATP + Guanosine <-> ADP + H+ + GMP in the cytosol. ATP:guanosine 5'-phosphotransferase (EC 2.7.1.73), encoded by SHELL_RS03900.
- Phosphate + Xanthosine <-> XAN + Ribose 1-phosphate in the cytosol. Xanthosine:orthophosphate ribosyltransferase (EC 2.4.2.-, 2.4.2.1), encoded by SHELL_RS01425.
- Phosphate + Guanosine <-> Guanine + Ribose 1-phosphate in the cytosol. guanosine:phosphate alpha-D-ribosyltransferase (EC 2.4.2.1, 2.4.2.15), encoded by SHELL_RS01425.
- PRPP + Guanine -> PPi + H+ + GMP in the cytosol. GMP:diphosphate 5-phospho-alpha-D-ribosyltransferase (EC 2.4.2.22, 2.4.2.7, 2.4.2.8), encoded by SHELL_RS00215 and SHELL_RS01125.
- Phosphate + Deoxyguanosine <-> Guanine + deoxyribose-1-phosphate in the cytosol. Deoxyguanosine:orthophosphate ribosyltransferase (EC 2.4.2.1, 2.4.2.4), encoded by SHELL_RS01425.
- Phosphate + Deoxyadenosine <-> Adenine + deoxyribose-1-phosphate in the cytosol. Deoxyadenosine:orthophosphate ribosyltransferase (EC 2.4.2.1), encoded by SHELL_RS01425.
- H2O + H+ + Adenine -> NH3 + HYXN in the cytosol. Adenine aminohydrolase (EC 3.5.4.2), encoded by ade [SHELL_RS02095].
- Phosphate + Deoxyinosine <-> HYXN + deoxyribose-1-phosphate in the cytosol. Deoxyinosine:orthophosphate ribosyltransferase (EC 2.4.2.1, 2.4.2.4), encoded by SHELL_RS01425.
- H2O + O2 + HYXN -> H2O2 + XAN in the cytosol. Hypoxanthine:oxygen oxidoreductase (EC 1.17.3.2), no gene assigned.
- Phosphate + Adenosine <-> Adenine + Ribose 1-phosphate in the cytosol. Adenosine:phosphate alpha-D-ribosyltransferase (EC 2.4.2.1), encoded by SHELL_RS01425.
- ATP + AMP + H+ <-> 2 ADP in the cytosol. ATP:AMP phosphotransferase (EC 2.7.4.3), encoded by SHELL_RS02020.
- GTP + trdrd -> H2O + dGTP + trdox in the cytosol. 2'-Deoxyguanosine 5'-triphosphate:oxydized-thioredoxin 2'-oxidoreductase (EC 1.17.4.2), encoded by SHELL_RS06845.
- ATP + dGDP <-> ADP + dGTP in the cytosol. ATP:dGDP phosphotransferase (EC 2.7.4.6), encoded by ndk [SHELL_RS08095].
- 5-Hydroxy-2-oxo-4-ureido-2,5-dihydro-1H-imidazole-5-carboxylate -> CO2 + (R)-Allantoin in the cytosol. rxn04457, no gene assigned.
- ATP + GDP <-> ADP + GTP in the cytosol. ATP:GDP phosphotransferase (EC 2.7.4.6), encoded by ndk [SHELL_RS08095].
- ATP + IDP <-> ADP + ITP in the cytosol. ATP:IDP phosphotransferase (EC 2.7.4.6), encoded by ndk [SHELL_RS08095].
- H2O + ADPribose -> AMP + 2 H+ + ribose-5-phosphate in the cytosol. ADPribose ribophosphohydrolase (EC 3.6.1.-, 3.6.1.13, 3.6.1.21), encoded by SHELL_RS06185 and SHELL_RS06250.
- ATP + Sulfate <-> PPi + APS in the cytosol. ATP:sulfate adenylyltransferase (EC 2.7.7.4), encoded by sat [SHELL_RS02340].
- ATP + APS <-> ADP + 3-phosphoadenylylsulfate + H+ in the cytosol. ATP:adenylylsulfate 3'-phosphotransferase (EC 2.7.1.25), encoded by cysC [SHELL_RS02330].
- ATP -> PPi + H+ + cAMP in the cytosol. ATP diphosphate-lyase (cyclizing; 3',5'-cyclic-AMP-forming) (EC 4.6.1.1), encoded by cyaB [SHELL_RS06190] or cyaB [SHELL_RS06190].
- SAICAR <-> H+ + Fumarate + AICAR in the cytosol. 1-(5'-Phosphoribosyl)-5-amino-4-(N-succinocarboxamide)-imidazole AMP-lyase (EC 4.3.2.2), encoded by purB [SHELL_RS00160].
- Adenylosuccinate <-> AMP + Fumarate in the cytosol. N6-(1,2-dicarboxyethyl)AMP AMP-lyase (fumarate-forming) (EC 4.3.2.2), encoded by purB [SHELL_RS00160].
- ATP + H+ + dAMP <-> ADP + dADP in the cytosol. ATP:dAMP phosphotransferase (EC 2.7.4.11, 2.7.4.3), encoded by SHELL_RS02020.
- ATP + dADP <-> ADP + dATP in the cytosol. ATP:dADP phosphotransferase (EC 2.7.4.6), encoded by ndk [SHELL_RS08095].
- ATP + Adenosine <-> ADP + AMP + H+ in the cytosol. ATP:adenosine 5'-phosphotransferase (EC 2.7.1.20, 2.7.1.74), encoded by SHELL_RS03900.
- ATP + CO2 + NH3 <-> ADP + 2 H+ + Carbamoylphosphate in the cytosol. ATP:carbamate phosphotransferase (EC 2.7.2.2), encoded by arcC [SHELL_RS02890].
- ATP + Inosine <-> ADP + H+ + IMP in the cytosol. ATP:inosine 5'-phosphotransferase (EC 2.7.1.73), encoded by SHELL_RS03900.
- GTP + L-Aspartate + IMP -> Phosphate + GDP + 2 H+ + Adenylosuccinate in the cytosol. IMP:L-aspartate ligase (GDP-forming) (EC 6.3.4.4), encoded by SHELL_RS00170.
- ATP + trdrd -> H2O + dATP + trdox in the cytosol. 2'-Deoxyadenosine 5'-triphosphate:oxydized-thioredoxin 2'-oxidoreductase (EC 1.17.4.2), encoded by SHELL_RS06845.
- H2O + L-Glutamine + PRPP -> PPi + L-Glutamate + H+ + 5-Phosphoribosylamine in the cytosol. 5-phosphoribosylamine:diphosphate phospho-alpha-D-ribosyltransferase (glutamate-amidating) (EC 2.4.2.14), no gene assigned.
- ATP + Glycine + 5-Phosphoribosylamine -> ADP + Phosphate + H+ + GAR in the cytosol. 5-Phospho-D-ribosylamine:glycine ligase (ADP-forming) (EC 6.3.4.13), no gene assigned.
- CO2 + 2 NH3 + Glyoxalate -> H2O + 2 H+ + Ureidoglycolate in the cytosol. (S)-ureidoglycolate amidohydrolase (decarboxylating) (EC 3.5.1.116, 3.5.3.19), no gene assigned.
- Urea + Ureidoglycolate -> H2O + Allantoate in the cytosol. Allantoate amidinohydrolase (EC 3.5.3.4), no gene assigned.
- H2O + ATP + L-Glutamine + N-Formyl-GAR -> ADP + Phosphate + L-Glutamate + H+ + 5'-Phosphoribosylformylglycinamidine in the cytosol. 5'-Phosphoribosylformylglycinamide:L-glutamine amido-ligase (ADP-forming) (EC 6.3.5.3), no gene assigned.
- ATP + 5'-Phosphoribosylformylglycinamidine -> ADP + Phosphate + H+ + AIR in the cytosol. 2-(Formamido)-N1-(5-phosphoribosyl)acetamidine cyclo-ligase (ADP-forming) (EC 6.3.3.1), no gene assigned.

Subsystem: Purine metabolism